L-lysine biosynthesis via DAP pathway in Halobacillus salinus

Class: Amino-acid biosynthesis. Proteins placed by automatic annotation (unreviewed entries).

Sub-pathway: (S)-tetrahydrodipicolinate from L-aspartate
Step 1 of 4: aspartate kinase (EC 2.7.2.4). Genes: E4663_05015 (A0A4Z0H329), dapG (E4663_07110, A0A4Z0H5P1)
  L-aspartate + ATP = 4-phospho-L-aspartate + ADP [RHEA:23776]
Step 2 of 4: aspartate-semialdehyde dehydrogenase (EC 1.2.1.11). Genes: asd (E4663_07115, A0A4Z0H300)
  L-aspartate 4-semialdehyde + phosphate + NADP(+) = 4-phospho-L-aspartate + NADPH + H(+) [RHEA:24284]
Step 3 of 4: 4-hydroxy-tetrahydrodipicolinate synthase (EC 4.3.3.7). Genes: dapA (E4663_13725, A0A4Z0GXD2), dapA (E4663_07105, A0A4Z0H3R4)
  L-aspartate 4-semialdehyde + pyruvate = (2S,4S)-4-hydroxy-2,3,4,5-tetrahydrodipicolinate + H2O + H(+) [RHEA:34171]
Step 4 of 4: 4-hydroxy-tetrahydrodipicolinate reductase (EC 1.17.1.8). Genes: dapB (E4663_06030, A0A4Z0H394)
  (S)-2,3,4,5-tetrahydrodipicolinate + NADP(+) + H2O = (2S,4S)-4-hydroxy-2,3,4,5-tetrahydrodipicolinate + NADPH + H(+) [RHEA:35331]
  (S)-2,3,4,5-tetrahydrodipicolinate + NAD(+) + H2O = (2S,4S)-4-hydroxy-2,3,4,5-tetrahydrodipicolinate + NADH + H(+) [RHEA:35323]

Sub-pathway: LL-2,6-diaminopimelate from (S)-tetrahydrodipicolinate (acetylase route)
Step 1 of 3: tetrahydrodipicolinate N-acetyltransferase (EC 2.3.1.89). Genes: dapD (E4663_08870, A0A4Z0H3U7)
  (S)-2,3,4,5-tetrahydrodipicolinate + acetyl-CoA + H2O = L-2-acetamido-6-oxoheptanedioate + CoA [RHEA:13085]
Step 3 of 3: N-acetyldiaminopimelate deacetylase (EC 3.5.1.47). Genes: E4663_08865 (A0A4Z0H6Z2)
  N-acetyl-(2S,6S)-2,6-diaminopimelate + H2O = (2S,6S)-2,6-diaminopimelate + acetate [RHEA:20405]

Sub-pathway: DL-2,6-diaminopimelate from LL-2,6-diaminopimelate
Step 1 of 1: diaminopimelate epimerase (EC 5.1.1.7). Genes: dapF (E4663_09280, A0A4Z0H5M2)
  (2S,6S)-2,6-diaminopimelate = meso-2,6-diaminopimelate [RHEA:15393]

Sub-pathway: L-lysine from DL-2,6-diaminopimelate
Step 1 of 1: diaminopimelate decarboxylase (EC 4.1.1.20). Genes: lysA (E4663_05640, A0A4Z0H5Q3)
  meso-2,6-diaminopimelate + H(+) = L-lysine + CO2 [RHEA:15101]
